Clusters of the STRING functional association network
Organism: Pseudonocardia autotrophica
Each line gives the genes, then the name.

OSY43432.1 (CobQ/CobB/MinD/ParA nucleotide binding domain protein); OSY43433.1 (Hypothetical protein); OSY43434.1 (CobQ/CobB/MinD/ParA nucleotide binding domain protein); OSY43101.1 (yiaA/B two helix domain protein); OSY42537.1 (Transglycosylase SLT domain protein); eccB1 (ESX-1 secretion system protein eccB1); MycP4 (Thermophilic serine proteinase precursor); OSY41020.1 (Hypothetical protein); eccCa1_2 (ESX-1 secretion system protein EccCa1); OSY41029.1 (Replication protein); OSY41030.1 (FtsK/SpoIIIE family protein); OSY41031.1 (Hypothetical protein); OSY41032.1 (Hypothetical protein); eccCb1 (ESX-1 secretion system protein EccCb1); OSY41035.1 (Proteins of 100 residues with WXG); esxA (6 kDa early secretory antigenic target); eccCa1_3 (ESX-1 secretion system protein EccCa1); OSY40122.1 (Hypothetical protein); OSY37994.1 (Hypothetical protein); OSY37995.1 (Hypothetical protein); OSY37996.1 (Hypothetical protein); OSY37997.1 (Hypothetical protein); OSY34912.1 (CobQ/CobB/MinD/ParA nucleotide binding domain protein); OSY34913.1 (Hypothetical protein); OSY34914.1 (CobQ/CobB/MinD/ParA nucleotide binding domain protein) -> Mixed, incl. Negative regulation of cell division, and FtsK domain
OSY43432.1 (CobQ/CobB/MinD/ParA nucleotide binding domain protein); OSY43433.1 (Hypothetical protein); OSY43434.1 (CobQ/CobB/MinD/ParA nucleotide binding domain protein); OSY43101.1 (yiaA/B two helix domain protein); OSY42537.1 (Transglycosylase SLT domain protein); eccB1 (ESX-1 secretion system protein eccB1); MycP4 (Thermophilic serine proteinase precursor); OSY41020.1 (Hypothetical protein); eccCa1_2 (ESX-1 secretion system protein EccCa1); OSY41029.1 (Replication protein); OSY41030.1 (FtsK/SpoIIIE family protein); OSY41031.1 (Hypothetical protein); OSY41032.1 (Hypothetical protein); eccCb1 (ESX-1 secretion system protein EccCb1); OSY41035.1 (Proteins of 100 residues with WXG); esxA (6 kDa early secretory antigenic target); eccCa1_3 (ESX-1 secretion system protein EccCa1) -> Mixed, incl. FtsK domain, and Host cell surface binding
eccB1 (ESX-1 secretion system protein eccB1); MycP4 (Thermophilic serine proteinase precursor); OSY41020.1 (Hypothetical protein); eccCa1_2 (ESX-1 secretion system protein EccCa1); OSY41029.1 (Replication protein); OSY41030.1 (FtsK/SpoIIIE family protein); OSY41031.1 (Hypothetical protein); OSY41032.1 (Hypothetical protein); eccCb1 (ESX-1 secretion system protein EccCb1); OSY41035.1 (Proteins of 100 residues with WXG); esxA (6 kDa early secretory antigenic target); eccCa1_3 (ESX-1 secretion system protein EccCa1) -> Mixed, incl. FtsK domain, and Host cell surface binding
eccB1 (ESX-1 secretion system protein eccB1); MycP4 (Thermophilic serine proteinase precursor); OSY41020.1 (Hypothetical protein); eccCa1_2 (ESX-1 secretion system protein EccCa1); eccCb1 (ESX-1 secretion system protein EccCb1) -> FtsK domain, and Subtilase family
OSY43432.1 (CobQ/CobB/MinD/ParA nucleotide binding domain protein); OSY43433.1 (Hypothetical protein); OSY43434.1 (CobQ/CobB/MinD/ParA nucleotide binding domain protein); OSY43101.1 (yiaA/B two helix domain protein); OSY42537.1 (Transglycosylase SLT domain protein) -> Negative regulation of cell division, and Transglycosylase SLT domain
OSY43969.1 (Hypothetical protein); OSY43987.1 (Hypothetical protein); yhdG_3 (Putative amino acid permease YhdG); OSY41796.1 (Hypothetical protein); OSY41304.1 (Hypothetical protein); OSY38755.1 (SEC-C motif protein); ubiE_5 (Ubiquinone/menaquinone biosynthesis C-methyltransferase UbiE); OSY37310.1 (Hypothetical protein); OSY37311.1 (Hypothetical protein); OSY36463.1 (VanW like protein); OSY36465.1 (Hypothetical protein); iolT (Major myo-inositol transporter IolT); OSY35530.1 (Universal stress protein) -> Mostly uncharacterized, incl. Helicase XPB/Ssl2, N-terminal domain, and Domain of unknown function (DUF3817)
OSY43987.1 (Hypothetical protein); OSY38755.1 (SEC-C motif protein); ubiE_5 (Ubiquinone/menaquinone biosynthesis C-methyltransferase UbiE); OSY36463.1 (VanW like protein); OSY36465.1 (Hypothetical protein) -> Mixed, incl. Helicase XPB/Ssl2, N-terminal domain, and Cytochrome c-like domain
OSY43969.1 (Hypothetical protein); yhdG_3 (Putative amino acid permease YhdG); OSY41796.1 (Hypothetical protein); OSY41304.1 (Hypothetical protein); iolT (Major myo-inositol transporter IolT); OSY35530.1 (Universal stress protein) -> Mixed, incl. Domain of unknown function (DUF3817), and Amino acid permease
OSY42799.1 (Putative cytochrome P450 120); OSY42800.1 (Division inhibitor protein); OSY42474.1 (Hypothetical protein); slmA (Nucleoid occlusion factor SlmA); OSY42476.1 (P-aminobenzoate N-oxygenase AurF); yfbR (5'-deoxynucleotidase YfbR); mug (G/U mismatch-specific DNA glycosylase); OSY40952.1 (Hypothetical protein); OSY40954.1 (Putative ABC transporter ATP-binding protein); mlaE_1 (Putative phospholipid ABC transporter permease protein MlaE); mlaE_2 (Putative phospholipid ABC transporter permease protein MlaE); OSY40957.1 (Mce related protein); OSY40958.1 (Mce related protein); OSY40959.1 (Mce related protein); OSY40960.1 (Mce related protein); OSY40962.1 (Hypothetical protein); OSY40963.1 (Mce related protein); OSY40964.1 (Hypothetical protein); OSY40147.1 (MerR family regulatory protein); OSY39861.1 (Hypothetical protein); acr1_1 (Fatty acyl-CoA reductase); OSY39465.1 (Hypothetical protein); OSY39466.1 (Putative DNA-binding transcriptional regulator); bmrR_1 (Multidrug-efflux transporter 1 regulator); OSY39468.1 (Hypothetical protein); fprA_1 (NADPH-ferredoxin reductase FprA); OSY39210.1 (P-aminobenzoate N-oxygenase AurF); OSY39250.1 (Hypothetical protein); OSY38532.1 (Hypothetical protein); OSY38533.1 (Hypothetical protein); alkB (Alkane 1-monooxygenase); rub (Rubredoxin); ybgC (Acyl-CoA thioester hydrolase YbgC); yfmP_2 (HTH-type transcriptional regulator YfmP); yghB (Inner membrane protein YghB); OSY37842.1 (Transcriptional regulator BetI); ophA1 (Phthalate dioxygenase reductase); OSY37844.1 (Putative metal-dependent hydrolase); OSY37845.1 (Putative oxidoreductase); OSY37846.1 (Hypothetical protein); OSY37847.1 (Tropinesterase); ymfD (Bacillibactin exporter); caiD_5 (Carnitinyl-CoA dehydratase); OSY36730.1 (Polyketide cyclase / dehydrase and lipid transport); bedA_2 (Benzene 1,2-dioxygenase system ferredoxin--NAD(+) reductase subunit); OSY36157.1 (Hypothetical protein); OSY36158.1 (AsnC family protein); rppH (RNA pyrophosphohydrolase); lcp (Latex clearing protein precursor); ethR (HTH-type transcriptional regulator EthR) -> Mixed, incl. Mammalian cell entry, C-terminal, and Helix_turn_helix, mercury resistance
OSY42474.1 (Hypothetical protein); slmA (Nucleoid occlusion factor SlmA); OSY42476.1 (P-aminobenzoate N-oxygenase AurF); OSY40954.1 (Putative ABC transporter ATP-binding protein); mlaE_1 (Putative phospholipid ABC transporter permease protein MlaE); mlaE_2 (Putative phospholipid ABC transporter permease protein MlaE); OSY40957.1 (Mce related protein); OSY40958.1 (Mce related protein); OSY40959.1 (Mce related protein); OSY40960.1 (Mce related protein); OSY40962.1 (Hypothetical protein); OSY40963.1 (Mce related protein); OSY40964.1 (Hypothetical protein); OSY40147.1 (MerR family regulatory protein); fprA_1 (NADPH-ferredoxin reductase FprA); OSY39210.1 (P-aminobenzoate N-oxygenase AurF); OSY39250.1 (Hypothetical protein); ybgC (Acyl-CoA thioester hydrolase YbgC); yfmP_2 (HTH-type transcriptional regulator YfmP); yghB (Inner membrane protein YghB); OSY37842.1 (Transcriptional regulator BetI); ophA1 (Phthalate dioxygenase reductase); OSY37844.1 (Putative metal-dependent hydrolase); OSY37845.1 (Putative oxidoreductase); OSY37846.1 (Hypothetical protein); OSY37847.1 (Tropinesterase); ymfD (Bacillibactin exporter); caiD_5 (Carnitinyl-CoA dehydratase); OSY36157.1 (Hypothetical protein); OSY36158.1 (AsnC family protein) -> Mixed, incl. Mammalian cell entry, C-terminal, and Lipid transport
OSY42474.1 (Hypothetical protein); slmA (Nucleoid occlusion factor SlmA); OSY42476.1 (P-aminobenzoate N-oxygenase AurF); OSY40954.1 (Putative ABC transporter ATP-binding protein); mlaE_1 (Putative phospholipid ABC transporter permease protein MlaE); mlaE_2 (Putative phospholipid ABC transporter permease protein MlaE); OSY40957.1 (Mce related protein); OSY40958.1 (Mce related protein); OSY40959.1 (Mce related protein); OSY40960.1 (Mce related protein); OSY40962.1 (Hypothetical protein); OSY40963.1 (Mce related protein); OSY40964.1 (Hypothetical protein); fprA_1 (NADPH-ferredoxin reductase FprA); OSY39210.1 (P-aminobenzoate N-oxygenase AurF); OSY39250.1 (Hypothetical protein); OSY36157.1 (Hypothetical protein); OSY36158.1 (AsnC family protein) -> Mixed, incl. Mammalian cell entry, C-terminal, and Lipid transport
OSY40954.1 (Putative ABC transporter ATP-binding protein); mlaE_1 (Putative phospholipid ABC transporter permease protein MlaE); mlaE_2 (Putative phospholipid ABC transporter permease protein MlaE); OSY40957.1 (Mce related protein); OSY40958.1 (Mce related protein); OSY40959.1 (Mce related protein); OSY40960.1 (Mce related protein); OSY40962.1 (Hypothetical protein); OSY40963.1 (Mce related protein); OSY40964.1 (Hypothetical protein); OSY36157.1 (Hypothetical protein); OSY36158.1 (AsnC family protein) -> Mammalian cell entry, C-terminal, and Lipid transport
OSY40954.1 (Putative ABC transporter ATP-binding protein); mlaE_1 (Putative phospholipid ABC transporter permease protein MlaE); mlaE_2 (Putative phospholipid ABC transporter permease protein MlaE); OSY40957.1 (Mce related protein); OSY40958.1 (Mce related protein); OSY40959.1 (Mce related protein) -> Mce/MlaD, and Permease MlaE
pntE (Pentalenolactone D synthase); yhjE_5 (Inner membrane metabolite transport protein YhjE); prpD_2 (2-methylcitrate dehydratase); paaZ_2 (Bifunctional protein PaaZ); mmgC_12 (Acyl-CoA dehydrogenase); OSY40758.1 (Bifunctional aldehyde dehydrogenase/enoyl-CoA hydratase); mcl1_2 (Malyl-CoA lyase); OSY40762.1 (Hypothetical protein); lcfB_10 (Long-chain-fatty-acid--CoA ligase); limC_1 ((-)-trans-carveol dehydrogenase); xecD_1 (2-(R)-hydroxypropyl-CoM dehydrogenase); frc_3 (Formyl-coenzyme A transferase); paaZ_4 (Bifunctional protein PaaZ); frc_9 (Formyl-coenzyme A transferase) -> Mixed, incl. 3-hydroxyacyl-[acyl-carrier-protein] dehydratase activity, and MmgE/PrpD
OSY42474.1 (Hypothetical protein); slmA (Nucleoid occlusion factor SlmA); OSY42476.1 (P-aminobenzoate N-oxygenase AurF); fprA_1 (NADPH-ferredoxin reductase FprA); OSY39210.1 (P-aminobenzoate N-oxygenase AurF); OSY39250.1 (Hypothetical protein) -> Mixed, incl. P-aminobenzoate N-oxygenase AurF, and Tetracyclin repressor-like MT0489/Rv0472c, C-terminal domain
OSY40147.1 (MerR family regulatory protein); OSY37842.1 (Transcriptional regulator BetI); ophA1 (Phthalate dioxygenase reductase); OSY37844.1 (Putative metal-dependent hydrolase); OSY37845.1 (Putative oxidoreductase) -> Mixed, incl. Oxidoreductase FAD-binding domain, and Serine aminopeptidase, S33
prpD_2 (2-methylcitrate dehydratase); paaZ_2 (Bifunctional protein PaaZ); mmgC_12 (Acyl-CoA dehydrogenase); mcl1_2 (Malyl-CoA lyase); OSY40762.1 (Hypothetical protein); lcfB_10 (Long-chain-fatty-acid--CoA ligase); limC_1 ((-)-trans-carveol dehydrogenase); xecD_1 (2-(R)-hydroxypropyl-CoM dehydrogenase) -> Mixed, incl. MmgE/PrpD, and Citrate lyase beta subunit-like
OSY42799.1 (Putative cytochrome P450 120); OSY42800.1 (Division inhibitor protein); yfbR (5'-deoxynucleotidase YfbR); mug (G/U mismatch-specific DNA glycosylase); OSY40952.1 (Hypothetical protein); OSY39861.1 (Hypothetical protein); acr1_1 (Fatty acyl-CoA reductase); OSY39465.1 (Hypothetical protein); OSY39466.1 (Putative DNA-binding transcriptional regulator); bmrR_1 (Multidrug-efflux transporter 1 regulator); OSY39468.1 (Hypothetical protein); OSY38532.1 (Hypothetical protein); OSY38533.1 (Hypothetical protein); alkB (Alkane 1-monooxygenase); rub (Rubredoxin); OSY36730.1 (Polyketide cyclase / dehydrase and lipid transport); bedA_2 (Benzene 1,2-dioxygenase system ferredoxin--NAD(+) reductase subunit); rppH (RNA pyrophosphohydrolase); lcp (Latex clearing protein precursor); ethR (HTH-type transcriptional regulator EthR) -> Mixed, incl. ER-bound oxygenase mpaB/mpaB/Rubber oxygenase, catalytic domain, and Rubredoxin
OSY42799.1 (Putative cytochrome P450 120); OSY42800.1 (Division inhibitor protein); mug (G/U mismatch-specific DNA glycosylase); OSY40952.1 (Hypothetical protein); OSY39861.1 (Hypothetical protein); OSY38532.1 (Hypothetical protein); OSY38533.1 (Hypothetical protein); alkB (Alkane 1-monooxygenase); rub (Rubredoxin); OSY36730.1 (Polyketide cyclase / dehydrase and lipid transport); bedA_2 (Benzene 1,2-dioxygenase system ferredoxin--NAD(+) reductase subunit); lcp (Latex clearing protein precursor); ethR (HTH-type transcriptional regulator EthR) -> Mixed, incl. Rubredoxin, and ER-bound oxygenase mpaB/mpaB/Rubber oxygenase, catalytic domain
OSY42799.1 (Putative cytochrome P450 120); OSY42800.1 (Division inhibitor protein); OSY39861.1 (Hypothetical protein); OSY38532.1 (Hypothetical protein); OSY38533.1 (Hypothetical protein); OSY36730.1 (Polyketide cyclase / dehydrase and lipid transport) -> Mixed, incl. Response to nitrosative stress, and Cell surface
acr1_1 (Fatty acyl-CoA reductase); OSY39465.1 (Hypothetical protein); OSY39466.1 (Putative DNA-binding transcriptional regulator); bmrR_1 (Multidrug-efflux transporter 1 regulator); OSY39468.1 (Hypothetical protein) -> Mixed, incl. DNA clamp superfamily, and HslUV protease complex
kce_1 (3-keto-5-aminohexanoate cleavage enzyme); OSY43689.1 (Hypothetical protein); OSY43109.1 (Hypothetical protein); adrA_1 (Putative diguanylate cyclase AdrA); bioC_2 (Malonyl-[acyl-carrier protein] O-methyltransferase); cph2_1 (Phytochrome-like protein cph2); OSY43257.1 (Hypothetical protein); OSY43258.1 (Hypothetical protein); OSY43259.1 (Hypothetical protein); OSY42752.1 (Hypothetical protein); OSY42364.1 (EAL domain protein); OSY42384.1 (Hypothetical protein); OSY42105.1 (Hypothetical protein); ycdT (Putative diguanylate cyclase YcdT); OSY41452.1 (Hypothetical protein); OSY41206.1 (Hypothetical protein); OSY41208.1 (Hypothetical protein); OSY41209.1 (CAAX amino terminal protease self- immunity); OSY41213.1 (Hypothetical protein); clpC1_1 (ATP-dependent Clp protease ATP-binding subunit ClpC1); lepB (Signal peptidase I); rnhB (Ribonuclease HII); YraN (Hypothetical protein); comM (Competence protein ComM); Smf (Hypothetical protein); xerC_3 (Tyrosine recombinase XerC); fliA (RNA polymerase sigma factor FliA); cph2_2 (Phytochrome-like protein cph2); gmr (Cyclic di-GMP phosphodiesterase Gmr); adrA_2 (Putative diguanylate cyclase AdrA); dosC_1 (Diguanylate cyclase DosC); OSY40452.1 (Hypothetical protein); OSY40058.1 (Hypothetical protein); OSY39819.1 (Hypothetical protein); OSY39820.1 (Hypothetical protein); glnL (Nitrogen regulation protein NR(II)); trxB_4 (Thioredoxin reductase); pleD (Response regulator PleD); OSY38887.1 (Anti-sigma F factor); yrbG (Inner membrane protein YrbG); rsbV_1 (Anti-sigma-B factor antagonist); sigF_1 (RNA polymerase sigma factor SigF); rsbV_2 (Anti-sigma-B factor antagonist); rsbV_3 (Anti-sigma-B factor antagonist); OSY36558.1 (Blue-light-activated histidine kinase); rsbV_4 (Anti-sigma-B factor antagonist); rsbW (Anti-sigma-F factor RsbW); sigF_2 (RNA polymerase sigma factor SigF); OSY36368.1 (Hypothetical protein); OSY36119.1 (Hypothetical protein); dosC_2 (Diguanylate cyclase DosC); pdhS (Cell-division control histidine kinase PdhS); tmoS (Sensor histidine kinase TmoS); OSY34949.1 (Hypothetical protein); rsbU (Phosphoserine phosphatase RsbU); OSY34841.1 (B12 binding domain protein); OSY34842.1 (STAS domain protein); cph2_3 (Phytochrome-like protein cph2) -> Mixed, incl. Diguanylate cyclase, and Anti-sigma factor antagonist activity
kce_1 (3-keto-5-aminohexanoate cleavage enzyme); OSY43689.1 (Hypothetical protein); OSY43109.1 (Hypothetical protein); adrA_1 (Putative diguanylate cyclase AdrA); bioC_2 (Malonyl-[acyl-carrier protein] O-methyltransferase); cph2_1 (Phytochrome-like protein cph2); OSY43257.1 (Hypothetical protein); OSY43258.1 (Hypothetical protein); OSY43259.1 (Hypothetical protein); OSY42752.1 (Hypothetical protein); OSY42364.1 (EAL domain protein); OSY42384.1 (Hypothetical protein); OSY42105.1 (Hypothetical protein); ycdT (Putative diguanylate cyclase YcdT); cph2_2 (Phytochrome-like protein cph2); gmr (Cyclic di-GMP phosphodiesterase Gmr); adrA_2 (Putative diguanylate cyclase AdrA); dosC_1 (Diguanylate cyclase DosC); OSY40452.1 (Hypothetical protein); OSY40058.1 (Hypothetical protein); OSY39819.1 (Hypothetical protein); OSY39820.1 (Hypothetical protein); glnL (Nitrogen regulation protein NR(II)); trxB_4 (Thioredoxin reductase); pleD (Response regulator PleD); OSY38887.1 (Anti-sigma F factor); sigF_1 (RNA polymerase sigma factor SigF); rsbV_2 (Anti-sigma-B factor antagonist); rsbV_3 (Anti-sigma-B factor antagonist); OSY36558.1 (Blue-light-activated histidine kinase); rsbV_4 (Anti-sigma-B factor antagonist); rsbW (Anti-sigma-F factor RsbW); sigF_2 (RNA polymerase sigma factor SigF); OSY36368.1 (Hypothetical protein); OSY36119.1 (Hypothetical protein); dosC_2 (Diguanylate cyclase DosC); pdhS (Cell-division control histidine kinase PdhS); tmoS (Sensor histidine kinase TmoS); OSY34949.1 (Hypothetical protein); rsbU (Phosphoserine phosphatase RsbU); OSY34841.1 (B12 binding domain protein); OSY34842.1 (STAS domain protein); cph2_3 (Phytochrome-like protein cph2) -> Mixed, incl. Diguanylate cyclase, and Anti-sigma factor antagonist activity
OSY43689.1 (Hypothetical protein); OSY43109.1 (Hypothetical protein); adrA_1 (Putative diguanylate cyclase AdrA); bioC_2 (Malonyl-[acyl-carrier protein] O-methyltransferase); cph2_1 (Phytochrome-like protein cph2); OSY43257.1 (Hypothetical protein); OSY43258.1 (Hypothetical protein); OSY43259.1 (Hypothetical protein); OSY42752.1 (Hypothetical protein); OSY42364.1 (EAL domain protein); OSY42384.1 (Hypothetical protein); OSY42105.1 (Hypothetical protein); ycdT (Putative diguanylate cyclase YcdT); cph2_2 (Phytochrome-like protein cph2); gmr (Cyclic di-GMP phosphodiesterase Gmr); adrA_2 (Putative diguanylate cyclase AdrA); dosC_1 (Diguanylate cyclase DosC); OSY40452.1 (Hypothetical protein); OSY40058.1 (Hypothetical protein); OSY39819.1 (Hypothetical protein); OSY39820.1 (Hypothetical protein); glnL (Nitrogen regulation protein NR(II)); trxB_4 (Thioredoxin reductase); pleD (Response regulator PleD); OSY38887.1 (Anti-sigma F factor); sigF_1 (RNA polymerase sigma factor SigF); rsbV_2 (Anti-sigma-B factor antagonist); rsbV_3 (Anti-sigma-B factor antagonist); OSY36558.1 (Blue-light-activated histidine kinase); rsbV_4 (Anti-sigma-B factor antagonist); rsbW (Anti-sigma-F factor RsbW); sigF_2 (RNA polymerase sigma factor SigF); dosC_2 (Diguanylate cyclase DosC); pdhS (Cell-division control histidine kinase PdhS); tmoS (Sensor histidine kinase TmoS); OSY34949.1 (Hypothetical protein); cph2_3 (Phytochrome-like protein cph2) -> Mixed, incl. Diguanylate cyclase, and Transcription coregulator activity
OSY43689.1 (Hypothetical protein); OSY43109.1 (Hypothetical protein); cph2_1 (Phytochrome-like protein cph2); OSY42752.1 (Hypothetical protein); OSY42364.1 (EAL domain protein); OSY42384.1 (Hypothetical protein); OSY42105.1 (Hypothetical protein); ycdT (Putative diguanylate cyclase YcdT); cph2_2 (Phytochrome-like protein cph2); gmr (Cyclic di-GMP phosphodiesterase Gmr); adrA_2 (Putative diguanylate cyclase AdrA); dosC_1 (Diguanylate cyclase DosC); OSY40452.1 (Hypothetical protein); OSY40058.1 (Hypothetical protein); OSY39819.1 (Hypothetical protein); OSY39820.1 (Hypothetical protein); glnL (Nitrogen regulation protein NR(II)); trxB_4 (Thioredoxin reductase); pleD (Response regulator PleD); OSY38887.1 (Anti-sigma F factor); sigF_1 (RNA polymerase sigma factor SigF); rsbV_2 (Anti-sigma-B factor antagonist); rsbV_3 (Anti-sigma-B factor antagonist); OSY36558.1 (Blue-light-activated histidine kinase); rsbV_4 (Anti-sigma-B factor antagonist); rsbW (Anti-sigma-F factor RsbW); sigF_2 (RNA polymerase sigma factor SigF); dosC_2 (Diguanylate cyclase DosC); pdhS (Cell-division control histidine kinase PdhS); tmoS (Sensor histidine kinase TmoS); OSY34949.1 (Hypothetical protein); cph2_3 (Phytochrome-like protein cph2) -> Mixed, incl. Diguanylate cyclase, and Anti-sigma factor antagonist activity
OSY43689.1 (Hypothetical protein); OSY43109.1 (Hypothetical protein); cph2_1 (Phytochrome-like protein cph2); OSY42364.1 (EAL domain protein); OSY42384.1 (Hypothetical protein); OSY42105.1 (Hypothetical protein); ycdT (Putative diguanylate cyclase YcdT); cph2_2 (Phytochrome-like protein cph2); gmr (Cyclic di-GMP phosphodiesterase Gmr); adrA_2 (Putative diguanylate cyclase AdrA); dosC_1 (Diguanylate cyclase DosC); glnL (Nitrogen regulation protein NR(II)); trxB_4 (Thioredoxin reductase); pleD (Response regulator PleD); OSY38887.1 (Anti-sigma F factor); sigF_1 (RNA polymerase sigma factor SigF); rsbV_2 (Anti-sigma-B factor antagonist); rsbV_3 (Anti-sigma-B factor antagonist); OSY36558.1 (Blue-light-activated histidine kinase); rsbV_4 (Anti-sigma-B factor antagonist); rsbW (Anti-sigma-F factor RsbW); sigF_2 (RNA polymerase sigma factor SigF); dosC_2 (Diguanylate cyclase DosC); pdhS (Cell-division control histidine kinase PdhS); tmoS (Sensor histidine kinase TmoS); OSY34949.1 (Hypothetical protein); cph2_3 (Phytochrome-like protein cph2) -> Mixed, incl. Diguanylate cyclase, and STAS domain
cph2_1 (Phytochrome-like protein cph2); OSY42364.1 (EAL domain protein); cph2_2 (Phytochrome-like protein cph2); gmr (Cyclic di-GMP phosphodiesterase Gmr); adrA_2 (Putative diguanylate cyclase AdrA); glnL (Nitrogen regulation protein NR(II)); trxB_4 (Thioredoxin reductase); OSY36558.1 (Blue-light-activated histidine kinase); pdhS (Cell-division control histidine kinase PdhS); tmoS (Sensor histidine kinase TmoS); cph2_3 (Phytochrome-like protein cph2) -> Motif C-terminal to PAS motifs (likely to contribute to PAS structural domain), and EAL domain
OSY42364.1 (EAL domain protein); cph2_2 (Phytochrome-like protein cph2); OSY36558.1 (Blue-light-activated histidine kinase); pdhS (Cell-division control histidine kinase PdhS); tmoS (Sensor histidine kinase TmoS) -> Motif C-terminal to PAS motifs (likely to contribute to PAS structural domain)
OSY43689.1 (Hypothetical protein); OSY43109.1 (Hypothetical protein); OSY42384.1 (Hypothetical protein); OSY42105.1 (Hypothetical protein); OSY38887.1 (Anti-sigma F factor); sigF_1 (RNA polymerase sigma factor SigF); rsbV_2 (Anti-sigma-B factor antagonist); rsbV_3 (Anti-sigma-B factor antagonist); rsbV_4 (Anti-sigma-B factor antagonist); rsbW (Anti-sigma-F factor RsbW); sigF_2 (RNA polymerase sigma factor SigF); OSY34949.1 (Hypothetical protein) -> Transcription coregulator activity, and Anti-sigma factor antagonist
OSY38887.1 (Anti-sigma F factor); sigF_1 (RNA polymerase sigma factor SigF); rsbV_2 (Anti-sigma-B factor antagonist); rsbV_4 (Anti-sigma-B factor antagonist); rsbW (Anti-sigma-F factor RsbW); sigF_2 (RNA polymerase sigma factor SigF) -> Anti-sigma factor antagonist, and Sigma-70 region 3
kce_1 (3-keto-5-aminohexanoate cleavage enzyme); OSY36368.1 (Hypothetical protein); OSY36119.1 (Hypothetical protein); rsbU (Phosphoserine phosphatase RsbU); OSY34841.1 (B12 binding domain protein); OSY34842.1 (STAS domain protein) -> Mixed, incl. Methionine synthase domain, and Lysine catabolic process
OSY41206.1 (Hypothetical protein); OSY41208.1 (Hypothetical protein); OSY41209.1 (CAAX amino terminal protease self- immunity); OSY41213.1 (Hypothetical protein); clpC1_1 (ATP-dependent Clp protease ATP-binding subunit ClpC1); lepB (Signal peptidase I); rnhB (Ribonuclease HII); YraN (Hypothetical protein); comM (Competence protein ComM); Smf (Hypothetical protein); xerC_3 (Tyrosine recombinase XerC); fliA (RNA polymerase sigma factor FliA) -> Mostly uncharacterized, incl. DNA integration, and Peptidase S24-like
YraN (Hypothetical protein); comM (Competence protein ComM); Smf (Hypothetical protein); xerC_3 (Tyrosine recombinase XerC); fliA (RNA polymerase sigma factor FliA) -> Mixed, incl. DNA integration, and DNA recombination-mediator protein A
